5-methoxycarbonylmethyl-2-thiouridine-tRNA biosynthesis in Helianthus annuus

Class: tRNA modification. Proteins placed by automatic annotation (unreviewed entries).

Member: molybdopterin-synthase adenylyltransferase (EC 2.7.7.80); molybdopterin synthase sulfurtransferase (EC 2.8.1.11). Genes: CNX5 (HannXRQ_Chr05g0159781, A0A251UU15)
  [molybdopterin-synthase sulfur-carrier protein]-C-terminal Gly-Gly + ATP + H(+) = [molybdopterin-synthase sulfur-carrier protein]-C-terminal Gly-Gly-AMP + diphosphate [RHEA:43616]
  [molybdopterin-synthase sulfur-carrier protein]-C-terminal Gly-Gly-AMP + S-sulfanyl-L-cysteinyl-[cysteine desulfurase] + AH2 = [molybdopterin-synthase sulfur-carrier protein]-C-terminal-Gly-aminoethanethioate + L-cysteinyl-[cysteine desulfurase] + A + AMP + 2 H(+) [RHEA:48612]
Member: tRNA carboxymethyluridine synthase (EC 2.3.1.311). Genes: ELO3 (HannXRQ_Chr02g0035141, A0A251VE90)
  uridine(34) in tRNA + acetyl-CoA + S-adenosyl-L-methionine + H2O = 5-(carboxymethyl)uridine(34) in tRNA + 5'-deoxyadenosine + L-methionine + CoA + 2 H(+) [RHEA:61020]
Other members. Genes: HannXRQ_Chr12g0375811 (A0A251T4A6), HannXRQ_Chr09g0252561 (A0A251TUA3), ELP6 (HannXRQ_Chr08g0219361, A0A251U4W9), ELO2 (HannXRQ_Chr08g0220321, A0A251U559), ELO1 (HannXRQ_Chr08g0226671, A0A251U7D5), HannXRQ_Chr04g0126261 (A0A251V5C6), HannXRQ_Chr02g0043631 (A0A251VF92)
